Organism: Nonlabens agnitus. Proteins placed by automatic annotation (unreviewed entries).

Member: tRNA (guanine(46)-N(7))-methyltransferase (EC 2.1.1.33). Genes: trmB (BST86_13415, A0A2S9WX19)
  guanosine(46) in tRNA + S-adenosyl-L-methionine = N(7)-methylguanosine(46) in tRNA + S-adenosyl-L-homocysteine [RHEA:42708]

Pathway: N(7)-methylguanine-tRNA biosynthesis (trna modification) in Nonlabens agnitus.
